Organism: Eikenella corrodens KCOM 3110, genome GCF_003990355.1 (Betaproteobacteria); 1 of 24 orthologous groups of one pathway present.

- CysG, Uroporphyrinogen-III C-methyltransferase (COG0007; EC 2.1.1.107): ELB75_RS08845 (WP_126983606.1, 482 aa)
Not found in this genome: CobF (COG2243), CobJ (COG1010), CobM (COG2875), CobK (COG2099), CobL (COG2241), CobL (COG2242), CobH (COG2082), CobB (COG1797), CobN (COG1429), CobT2 (COG4547), BtuR (COG2109), PduO (COG2096), CobQ (COG1492), CbiB (COG1270), CobY (COG2266), CobU (COG2087), CobS (COG0368), CbiK (COG4822), SirB (COG2138), CbiG (COG2073), CbiD (COG1903), CobT (COG2038), CbiZ (COG1865)

Pathway or system: Cobalamine/B12 biosynthesis.
